CDP-diacylglycerol degradation in Caballeronia calidae

Class: Phospholipid metabolism. Proteins placed by automatic annotation (unreviewed entries).

Sub-pathway: phosphatidate from CDP-diacylglycerol
Step 1 of 1: CDP-diacylglycerol diphosphatase (EC 3.6.1.26). Genes: cdh (AWB78_01612, A0A158AG16)
  a CDP-1,2-diacyl-sn-glycerol + H2O = a 1,2-diacyl-sn-glycero-3-phosphate + CMP + 2 H(+) [RHEA:15221]
